Proteasome - Acromyrmex echinatior (Panamanian leafcutter ant)
KEGG pathway aec03050
Organism: Acromyrmex echinatior (Panamanian leafcutter ant) (Eukaryotes > Animals > Insects > Hymenoptera)
Derived from the reference map by orthology, which does not show that the pathway is active here.
Class: Genetic Information Processing > Folding, sorting and degradation

## Genes
- Rpn3 (105147345): probable 26S proteasome non-ATPase regulatory subunit 3 [K03033]
- 105150786: 26S proteasome non-ATPase regulatory subunit 9 [K06693]
- Rpn5 (105143199): 26S proteasome non-ATPase regulatory subunit 12 [K03035]
- Rpn6 (105151979): 26S proteasome non-ATPase regulatory subunit 11 [K03036]
- Rpn7 (105154005): 26S proteasome non-ATPase regulatory subunit 6 [K03037]
- Rpn8 (105146992): 26S proteasome non-ATPase regulatory subunit 7 [K03038]
- Rpn9 (105146582): 26S proteasome non-ATPase regulatory subunit 13 [K03039]
- Rpn11 (105148771): 26S proteasome non-ATPase regulatory subunit 14 [K03030]
- Rpn12 (105151713): 26S proteasome non-ATPase regulatory subunit 8 isoform X1 [K03031]
- Sem1 (105154766): 26S proteasome complex subunit DSS1 isoform X1 [K10881]
- Rpn10 (105143924): 26S proteasome non-ATPase regulatory subunit 4 [K03029]
- Rpn1 (105147516): 26S proteasome non-ATPase regulatory subunit 2 [K03028]
- 105147614: 26S proteasome non-ATPase regulatory subunit 2-like [K03028]
- Rpn2 (105145432): 26S proteasome non-ATPase regulatory subunit 1 [K03032]
- Rpn13 (105148911): proteasomal ubiquitin receptor ADRM1-B isoform X1 [K06691]
- Rpt1 (105151249): 26S protease regulatory subunit 7 [K03061]
- Rpt2 (105144151): 26S protease regulatory subunit 4 [K03062]
- Rpt6 (105149303): 26S protease regulatory subunit 8 [K03066]
- Rpt4 (105146812): 26S protease regulatory subunit 10B [K03064]
- Rpt5 (105151433): 26S protease regulatory subunit 6A-B [K03065]
- Rpt3 (105152135): 26S protease regulatory subunit 6B [K03063]
- REG (105151980): proteasome activator complex subunit 3 [K06698]
- 105154390: proteasome activator complex subunit 4B-like [K06699]
- 105146318: proteasome subunit alpha type-6-like [K02730; EC 3.4.25.1]
- Prosalpha2 (105152216): proteasome subunit alpha type-2 [K02726; EC 3.4.25.1]
- Prosalpha4 (105151460): proteasome subunit alpha type-7-1 [K02731; EC 3.4.25.1]
- Prosalpha5 (105153989): proteasome subunit alpha type-5 [K02729; EC 3.4.25.1]
- Prosalpha6 (105147257): proteasome subunit alpha type-1 [K02725; EC 3.4.25.1]
- Prosalpha7 (105150964): proteasome subunit alpha type-3 [K02727; EC 3.4.25.1]
- Prosbeta1 (105154154): proteasome subunit beta type-6 [K02738; EC 3.4.25.1]
- 105153268: proteasome subunit beta type-7-like [K02739; EC 3.4.25.1]
- Prosbeta2 (105149243): proteasome subunit beta type-7 [K02739; EC 3.4.25.1]
- Prosbeta3 (105152889): proteasome subunit beta type-3 [K02735; EC 3.4.25.1]
- 105152866: proteasome subunit beta type-2-like [K02734; EC 3.4.25.1]
- Prosbeta5 (105149829): proteasome subunit beta type-5 [K02737; EC 3.4.25.1]
- Prosbeta6 (105151288): proteasome subunit beta type-1 [K02732; EC 3.4.25.1]
- Prosbeta7 (105150673): proteasome subunit beta type-4 [K02736; EC 3.4.25.1]
- PI31 (105151118): proteasome inhibitor PI31 subunit [K06700]
- Pomp (105149414): proteasome maturation protein [K11599]
